Organism: Desulfobacula toluolica Tol2. Proteins placed by automatic annotation (unreviewed entries).

Sub-pathway: CDP-diacylglycerol from sn-glycerol 3-phosphate
Step 1 of 3: glycerol-3-phosphate 1-O-acyltransferase (EC 2.3.1.15). Genes: plsB (TOL2_C31460, K0NAU7)
  sn-glycerol 3-phosphate + an acyl-CoA = a 1-acyl-sn-glycero-3-phosphate + CoA [RHEA:15325]
Step 2 of 3: 1-acylglycerol-3-phosphate O-acyltransferase (EC 2.3.1.51). Genes: plsC (TOL2_C14840, K0NLV0)
  a 1-acyl-sn-glycero-3-phosphate + an acyl-CoA = a 1,2-diacyl-sn-glycero-3-phosphate + CoA [RHEA:19709]
Step 3 of 3: phosphatidate cytidylyltransferase (EC 2.7.7.41). Genes: cdsA (TOL2_C16400, K0NM62)
  a 1,2-diacyl-sn-glycero-3-phosphate + CTP + H(+) = a CDP-1,2-diacyl-sn-glycerol + diphosphate [RHEA:16229]

Pathway: CDP-diacylglycerol biosynthesis (phospholipid metabolism) in Desulfobacula toluolica Tol2.
